EMBL GEMs Alicyclobacillus ferrooxydans TC 34: Threonine and Lysine Metabolism
Organism: Alicyclobacillus ferrooxydans TC 34
14 reactions and 24 genes.
The model file names no subsystems; reactions are grouped by the subsystem or pathway that their identifiers have in BiGG, VMH, KEGG or MetaCyc, so a group may be only a fragment of its pathway.

1. Aspartate kinase, EC 2.7.2.4
   L-Aspartate + ATP ⇌ 4-Phospho-L-aspartate + ADP  (cytosol)
   Genes: WP_054967628.1 or WP_054971409.1

2. Aspartate-semialdehyde dehydrogenase, EC 1.2.1.11
   L-Aspartate 4-semialdehyde + NADP+ + Phosphate ⇌ 4-Phospho-L-aspartate + H+ + NADPH  (cytosol)
   Genes: WP_054971408.1

3. L-allo-threonine dehydrogenase, EC 1.1.1.381
   L-Allo-threonine + NADP+ ⇌ L-2-Amino-3-oxobutanoate + H+ + NADPH  (cytosol)
   Genes: WP_054969594.1 or WP_054969705.1 or WP_054970781.1 or WP_083486236.1

4. Homoserine dehydrogenase (NADPH), EC 1.1.1.3
   L-Homoserine + NADP+ ⇌ L-Aspartate 4-semialdehyde + H+ + NADPH  (cytosol)
   Genes: WP_054967364.1

5. Dihydrodipicolinate synthase
   L-Aspartate 4-semialdehyde + Pyruvate → 2,3-Dihydrodipicolinate + H+ + 2 H2O  (cytosol)
   Genes: WP_054969107.1 or WP_054971410.1 or WP_083485815.1 or WP_083486160.1

6. Dihydrodipicolinate reductase (NADPH), EC 1.3.1.26
   2,3-Dihydrodipicolinate + H+ + NADPH → NADP+ + 2,3,4,5-Tetrahydrodipicolinate  (cytosol)
   Genes: WP_083485985.1

7. Tetrahydrodipicolinate succinylase, EC 2.3.1.117
   H2O + Succinyl-CoA + 2,3,4,5-Tetrahydrodipicolinate → CoA + N-Succinyl-2-L-amino-6-oxoheptanedioate  (cytosol)
   Genes: WP_054968457.1

8. Succinyldiaminopimelate transaminase, EC 2.6.1.17
   2-Oxoglutarate + N-Succinyl-LL-2,6-diaminoheptanedioate ⇌ L-Glutamate + N-Succinyl-2-L-amino-6-oxoheptanedioate  (cytosol)
   Genes: WP_054967379.1

9. Homoserine kinase, EC 2.7.1.39
   ATP + L-Homoserine → ADP + H+ + O-Phospho-L-homoserine  (cytosol)
   Genes: WP_054967365.1

10. Threonine synthase, EC 4.2.3.1
   H2O + O-Phospho-L-homoserine → Phosphate + L-Threonine  (cytosol)
   Genes: WP_054967366.1 or WP_054968557.1

11. Succinyl-diaminopimelate desuccinylase, EC 3.5.1.18
   H2O + N-Succinyl-LL-2,6-diaminoheptanedioate → LL-2,6-Diaminoheptanedioate + Succinate  (cytosol)
   Genes: WP_054968172.1 or WP_054968545.1 or WP_054969419.1

12. Diaminopimelate epimerase, EC 5.1.1.7
   LL-2,6-Diaminoheptanedioate ⇌ Meso-2,6-Diaminoheptanedioate  (cytosol)
   Genes: WP_054969259.1

13. Diaminopimelate decarboxylase, EC 4.1.1.20
   Meso-2,6-Diaminoheptanedioate + H+ → CO2 + L-Lysine  (cytosol)
   Genes: WP_083485834.1

14. Lysine decarboxylase, EC 4.1.1.18
   H+ + L-Lysine → 1,5-Diaminopentane + CO2  (cytosol)
   Genes: WP_054968357.1